Organism: Micromonospora arida. Proteins placed by automatic annotation (unreviewed entries).

Sub-pathway: UDP-N-acetyl-alpha-D-glucosamine from N-acetyl-alpha-D-glucosamine 1-phosphate
Step 1 of 1: UDP-N-acetylglucosamine diphosphorylase (EC 2.7.7.23); glucosamine-1-phosphate N-acetyltransferase (EC 2.3.1.157). Genes: glmU (DLJ58_33185, A0A3N9WJJ9)
  N-acetyl-alpha-D-glucosamine 1-phosphate + UTP + H(+) = UDP-N-acetyl-alpha-D-glucosamine + diphosphate [RHEA:13509]
  alpha-D-glucosamine 1-phosphate + acetyl-CoA = N-acetyl-alpha-D-glucosamine 1-phosphate + CoA + H(+) [RHEA:13725]

Pathway: UDP-N-acetyl-alpha-D-glucosamine biosynthesis (nucleotide-sugar biosynthesis) in Micromonospora arida.
